Crown root development

Organism: Theobroma cacao
Source: Plant Reactome R-TCA-9030680

Inferred computationally, by protein orthology, from the curated rice pathway; names of forms and residue numbers follow that pathway's proteins.

Part of: Root structure development

Steps (the source gives no order; links and order are inferred where one step's product is used by another):

Step 1. Expression of CRL6
Outputs: TCM_006024
Takes place in: nucleoplasm
Followed by: step 2

Step 2. Expression of IAA6
Outputs: TCM_028899
Takes place in: nucleoplasm
Positive regulators: TCM_006024

Step 3. Expression of FSM
Outputs: TCM_023366
Takes place in: nucleoplasm

Genes (3): TCM_006024, TCM_023366, TCM_028899